Glutathione metabolism in Rubrobacter marinus

Class: Sulfur metabolism. Proteins placed by automatic annotation (unreviewed entries).

Member: glutathione gamma-glutamate hydrolase (EC 3.4.19.13); gamma-glutamyltransferase (EC 2.3.2.2). Genes: ggt (GBA65_00995, A0A6G8PSL7)
  an S-substituted glutathione + H2O = an S-substituted L-cysteinylglycine + L-glutamate [RHEA:59468]
  an N-terminal (5-L-glutamyl)-[peptide] + an alpha-amino acid = 5-L-glutamyl amino acid + an N-terminal L-alpha-aminoacyl-[peptide] [RHEA:23904]
  glutathione + H2O = L-cysteinylglycine + L-glutamate [RHEA:28807]
